A KEGG organism pathway
Organism: Microbacterium hominis (Prokaryotes > Bacteria > Actinomycetota > Microbacterium)
Derived from the reference map by orthology, which does not show that the pathway is active here.
Only part of this genome's gene assignments is listed here.

## Reactions
* L-Glutamine => Carbamoyl phosphate. 2 ATP + L-Glutamine + HCO3- + H2O <=> 2 ADP + Orthophosphate + L-Glutamate + Carbamoyl phosphate (R00575, EC 6.3.5.5). Catalysed by carbamoyl-phosphate synthase large subunit: carB (CXR34_10935); carbamoyl-phosphate synthase small subunit: CXR34_10930.
* Orotidine 5'-phosphate => UMP. Orotidine 5'-phosphate <=> UMP + CO2 (R00965, EC 4.1.1.23). Catalysed by orotidine-5'-phosphate decarboxylase: pyrF (CXR34_10940).
* UDP => dUDP. dUDP + Thioredoxin disulfide + H2O <=> Thioredoxin + UDP (R02018, EC 1.17.4.1). Catalysed by ribonucleoside-diphosphate reductase beta chain: nrdF (CXR34_06565).
* Uracil => UMP. UMP + Diphosphate <=> Uracil + 5-Phospho-alpha-D-ribose 1-diphosphate (R00966, EC 2.4.2.9). Catalysed by pyrimidine operon attenuation protein / uracil phosphoribosyltransferase: CXR34_10910.
* UMP => Uridine. UMP + H2O <=> Uridine + Orthophosphate (R00963, EC 3.1.3.5). Catalysed by 5'-nucleotidase: CXR34_02050.
* dUMP => Deoxyuridine. dUMP + H2O <=> Deoxyuridine + Orthophosphate (R02102, EC 3.1.3.5). Catalysed by 5'-nucleotidase: CXR34_02050.
* dTMP => Thymidine. dTMP + H2O <=> Thymidine + Orthophosphate (R01569, EC 3.1.3.5). Catalysed by 5'-nucleotidase: CXR34_02050.
* Cytosine => Uracil. Cytosine + H2O <=> Uracil + Ammonia (R00974, EC 3.5.4.1). Catalysed by cytosine/creatinine deaminase: CXR34_05905.
* CMP => Cytidine. CMP + H2O <=> Cytidine + Orthophosphate (R00511, EC 3.1.3.5). Catalysed by 5'-nucleotidase: CXR34_02050.
* CMP <=> CDP. ATP + CMP <=> ADP + CDP (R00512, EC 2.7.4.25). Catalysed by CMP/dCMP kinase: cmk (CXR34_12155).
* CDP => dCDP. dCDP + Thioredoxin disulfide + H2O <=> Thioredoxin + CDP (R02024, EC 1.17.4.1). Catalysed by ribonucleoside-diphosphate reductase beta chain: nrdF.
* dCMP => Deoxycytidine. dCMP + H2O <=> Deoxycytidine + Orthophosphate (R01664, EC 3.1.3.5). Catalysed by 5'-nucleotidase: CXR34_02050.
* dCMP <=> dCDP. ATP + dCMP <=> ADP + dCDP (R01665, EC 2.7.4.25). Catalysed by CMP/dCMP kinase: cmk.
* 5-Methylcytosine => Thymine. 5-Methylcytosine + H2O <=> Thymine + Ammonia (R01411, EC 3.5.4.1). Catalysed by cytosine/creatinine deaminase: CXR34_05905.

Name of this pathway: Pyrimidine metabolism - Microbacterium hominis
KEGG pathway mhos00240
Class: Metabolism > Nucleotide metabolism

## Modules complete in this genome
* Pyrimidine deoxyribonucleotide biosynthesis, UDP => dTTP (M00938)
